Carbohydrate-active enzymes of one genome, by CAZy family (locus or protein name [GenBank protein]).
Glycoside Hydrolases (GH) in 48 proteins; GlycosylTransferases (GT) in 40 proteins; Carbohydrate Esterases (CE) in 5 proteins; Carbohydrate-Binding Modules (CBM) in 8 proteins

GH1 (4): ETE48_12495 (AscB) [QAU59031.1]; ETE48_19045 [QAU60201.1]; ETE48_11455 [QAU58843.1]; ETE48_05615 [QAU57819.1]
GH2 (3): ETE48_09295 (EbgA) [QAU58481.1]; ETE48_23100 [QAU60938.1]; ETE48_18760 [QAU60147.1]
GH3 (2): ETE48_15210 (BglX) [QAU59532.1]; ETE48_01735 (NagZ) [QAU57158.1]
GH4 (2): ETE48_03570 [QAU57452.1]; ETE48_18155 [QAU60037.1]
GH8 (1): ETE48_06830 (BcsZ) [QAU58023.1]
GH13 (4): ETE48_06540 [QAU57975.1]; ETE48_00795 [QAU56984.1]; ETE48_16985 (TreC) [QAU59825.1]; ETE48_00315 [QAU56894.1]
GH23 (5): ETE48_01400 (EmtA) [QAU57093.1]; ETE48_11070 (MltC) [QAU61371.1]; ETE48_10760 [QAU58718.1]; ETE48_17725 [QAU59961.1]; ETE48_13140 (MltF) [QAU59141.1]
GH23+CBM50+CBM50 (1): ETE48_24075 [QAU61108.1]
GH24 (2): ETE48_10650 [QAU58702.1]; ETE48_21970 [QAU60728.1]
GH25 (1): ETE48_15360 [QAU59560.1]
GH31 (2): ETE48_05960 (YicI) [QAU57880.1]; ETE48_04815 [QAU57676.1]
GH32 (2): ETE48_14100 [QAU59321.1]; ETE48_03410 [QAU57423.1]
GH36 (1): ETE48_03400 [QAU57421.1]
GH37 (2): ETE48_06890 (TreF) [QAU58035.1]; ETE48_01380 [QAU57089.1]
GH38 (1): ETE48_20885 (MngB) [QAU60533.1]
GH63 (1): ETE48_09275 [QAU58477.1]
GH65 (1): ETE48_00760 [QAU56977.1]
GH73 (1): ETE48_01865 (FlgJ) [QAU57184.1]
GH77 (1): ETE48_07660 [QAU58173.1]
GH102 (1): ETE48_11955 [QAU58930.1]
GH103 (1): ETE48_12570 [QAU59046.1]
GH186 (2): ETE48_02025 [QAU61302.1]; ETE48_00390 [QAU56905.1]
GHnc (4): ETE48_06545 [QAU57976.1]; ETE48_02565 [QAU57286.1]; ETE48_11745 [QAU58893.1]; ETE48_01785 (YceG) [QAU57168.1]
GT1 (1): ETE48_02065 [QAU57219.1]
GT2 (7): ETE48_06120 [QAU57911.1]; ETE48_23020 [QAU60924.1]; ETE48_06820 [QAU58021.1]; ETE48_06155 [QAU57918.1]; ETE48_02020 (MdoH) [QAU57214.1]; ETE48_15615 [QAU59602.1]; ETE48_14640 [QAU59425.1]
GT2+GT25 (1): ETE48_23755 [QAU61057.1]
GT4 (3): ETE48_15700 [QAU59616.1]; ETE48_06090 [QAU57905.1]; ETE48_15695 [QAU59615.1]
GT4+GT4 (1): ETE48_15690 [QAU59614.1]
GT5 (1): ETE48_07585 (GlgA) [QAU58161.1]
GT8 (3): ETE48_06115 [QAU57910.1]; ETE48_06100 [QAU57907.1]; ETE48_06105 [QAU57908.1]
GT9 (3): ETE48_06085 (RfaQ) [QAU57904.1]; ETE48_06135 (RfaF) [QAU57914.1]; ETE48_06130 (RfaC) [QAU57913.1]
GT19 (1): ETE48_24210 [QAU61131.1]
GT20 (1): ETE48_00155 [QAU56867.1]
GT26 (2): ETE48_15620 [QAU59603.1]; ETE48_05245 [QAU57750.1]
GT28 (1): ETE48_24655 (MurG) [QAU61216.1]
GT30 (1): ETE48_06080 [QAU57903.1]
GT35 (2): ETE48_07590 [QAU58162.1]; ETE48_07655 [QAU58172.1]
GT51 (4): ETE48_08615 [QAU58353.1]; ETE48_24370 [QAU61161.1]; ETE48_13335 [QAU59179.1]; ETE48_07770 [QAU58195.1]
GT56 (1): ETE48_05255 (RffT) [QAU57752.1]
GT83 (1): ETE48_14625 [QAU59422.1]
GT119 (2): ETE48_21370 (RodA) [QAU60615.1]; ETE48_24660 (FtsW) [QAU61217.1]
GT120 (1): ETE48_05250 [QAU57751.1]
GT121 (1): ETE48_06125 [QAU57912.1]
GTnc (1): ETE48_15630 [QAU59605.1]
CE8 (1): ETE48_20685 [QAU60501.1]
CE9 (2): ETE48_21170 [QAU60583.1]; ETE48_08985 (NagA) [QAU58422.1]
CE11 (1): ETE48_24625 [QAU61210.1]
CEnc (1): ETE48_17285 [QAU61420.1]
CBM34+GH13 (1): ETE48_22845 [QAU60891.1]
CBM48+GH13 (2): ETE48_07570 (GlgB) [QAU58158.1]; ETE48_07575 (GlgX) [QAU58159.1]
CBM50 (4): ETE48_11640 [QAU58877.1]; ETE48_12335 (NlpD) [QAU59001.1]; ETE48_16505 (MepM) [QAU59736.1]; ETE48_12760 (LysM) [QAU59077.1]

The entry described above is Escherichia coli BR03-DEC.